One subsystem of EMBL GEMs Flavihumibacter solisilvae 3 3, a genome-scale metabolic model of Flavihumibacter solisilvae 3 3: 4 reactions and 1 gene.
The model file names no subsystems; reactions are grouped by the subsystem or pathway that their identifiers have in BiGG, VMH, KEGG or MetaCyc, so a group may be only a fragment of its pathway.

reaction | equation | compartment | EC | gene rule | PMID
Alpha-glucuronidase, de-branching xylan | H2O + Xylan (4 backbone units, 1 glcur side chain) <=> D-Glucuronate + Xylotetraose | cytosol | - | - | -
Exo-xylosidase | 3 H2O + Xylotetraose <=> 4 D-Xylose | cytosol | - | WP_052273033.1 | -
Exo-xylosidase | 2 H2O + Xylotriose <=> 3 D-Xylose | cytosol | - | WP_052273033.1 | -
Exo-xylosidase | H2O + Xylobiose <=> 2 D-Xylose | cytosol | - | WP_052273033.1 | -

Subsystem: Xylan Metabolism